One subsystem of AGORA2 Veillonella sp 3 1 44, a genome-scale metabolic model of Veillonella sp 3 1 44, version 2.01: 3 reactions and 4 genes.

1. Superoxide Dismutase, EC 1.15.1.1
   2 H+ + 2 superoxide => Hydrogen peroxide + O2  (cytosol)
   Genes: 457416.3.peg.933

2. hydrogen peroxide reductase (thioredoxin), EC 1.11.1.7
   Hydrogen peroxide + Reduced thioredoxin => 2 H2O + Oxidized thioredoxin  (cytosol)
   Genes: 457416.3.peg.509 or 457416.3.peg.583

3. Hydrogen-Peroxide:Hydrogen-Peroxide Oxidoreductase Ec:1.11.1.6
   2 Hydrogen peroxide => 2 H2O + O2  (cytosol)
   Genes: 457416.3.peg.915

Genes: 457416.3.peg.933, 457416.3.peg.509, 457416.3.peg.583, 457416.3.peg.915

Subsystem: ROS detoxification